MapMan bin: Coenzyme metabolism > chlorophyll metabolism > chlorophyll catabolism > PAO-phyllobilin pathway > pheophorbide a oxygenase (PAO)
Species: Sequoiadendron giganteum
Database: MapMan bin assignment (PLAZA 5.0)
Identifier: 7.13.2.5.3
Parent bin: Coenzyme metabolism > chlorophyll metabolism > chlorophyll catabolism > PAO-phyllobilin pathway

Genes assigned to this bin (1):
- SEGI_32230
